Organism: Prevotella nigrescens CC14M. Proteins placed by automatic annotation (unreviewed entries).

Sub-pathway: GDP-L-fucose from GDP-alpha-D-mannose
Step 2 of 2: GDP-L-fucose synthase (EC 1.1.1.271). Genes: fcl (HMPREF1173_02305, V8CFP1)
  GDP-beta-L-fucose + NADP(+) = GDP-4-dehydro-alpha-D-rhamnose + NADPH + H(+) [RHEA:18885]

Pathway: GDP-L-fucose biosynthesis via de novo pathway (nucleotide-sugar biosynthesis) in Prevotella nigrescens CC14M.
